Organism: Streptosporangium album. Proteins placed by automatic annotation (unreviewed entries).

Member: ribonucleoside-diphosphate reductase (EC 1.17.4.1). Genes: FHR32_006932 (A0A7W7S289), FHR32_006931 (A0A7W7S2F2)
  a 2'-deoxyribonucleoside 5'-diphosphate + [thioredoxin]-disulfide + H2O = a ribonucleoside 5'-diphosphate + [thioredoxin]-dithiol [RHEA:23252]

Pathway: DNA replication (genetic information processing) in Streptosporangium album.
